L-methionine biosynthesis via salvage pathway in Gracilibacillus ureilyticus

Class: Amino-acid biosynthesis. Proteins placed by automatic annotation (unreviewed entries).

Sub-pathway: S-methyl-5-thio-alpha-D-ribose 1-phosphate from S-methyl-5'-thioadenosine (hydrolase route)
Step 1 of 2: adenosylhomocysteine nucleosidase (EC 3.2.2.9); methylthioadenosine nucleosidase (EC 3.2.2.16). Genes: mtnN (SAMN04487944_10925, A0A1H9RK64)
  S-methyl-5'-thioadenosine + H2O = 5-(methylsulfanyl)-D-ribose + adenine [RHEA:13617]
  S-adenosyl-L-homocysteine + H2O = S-(5-deoxy-D-ribos-5-yl)-L-homocysteine + adenine [RHEA:17805]
  5'-deoxyadenosine + H2O = 5-deoxy-D-ribose + adenine [RHEA:29859]

Sub-pathway: L-methionine from S-methyl-5-thio-alpha-D-ribose 1-phosphate
Step 1 of 6: S-methyl-5-thioribose-1-phosphate isomerase (EC 5.3.1.23). Genes: mtnA (SAMN04487944_10448, A0A1H9P0E3)
  5-(methylsulfanyl)-alpha-D-ribose 1-phosphate = 5-(methylsulfanyl)-D-ribulose 1-phosphate [RHEA:19989]
